EMBL GEMs Bacillus patagoniensis DSM 16117: Oxidative Phosphorylation
Organism: Bacillus patagoniensis DSM 16117
13 reactions and 17 genes.
The model file names no subsystems; reactions are grouped by the subsystem or pathway that their identifiers have in BiGG, VMH, KEGG or MetaCyc, so a group may be only a fragment of its pathway.

- Glycerol 3-phosphate + Ubiquinone-8 -> Dihydroxyacetone phosphate + Ubiquinol-8 in the cytosol. Glycerol-3-phosphate dehydrogenase (ubiquinone-8), encoded by WP_078395135.1.
- Glycerol 3-phosphate + Menaquinone 8 -> Dihydroxyacetone phosphate + Menaquinol 8 in the cytosol. Glycerol-3-phosphate dehydrogenase (menaquinone-8), encoded by WP_078395135.1.
- L-Lactate + Ubiquinone-8 -> Pyruvate + Ubiquinol-8 in the cytosol. L-Lactate dehydrogenase (ubiquinone) (EC 1.1.2.3), encoded by WP_078394240.1 and WP_078394241.1 and WP_078394242.1.
- L-Lactate + Menaquinone 8 -> Menaquinol 8 + Pyruvate in the cytosol. L-Lactate dehydrogenase (menaquinone) (EC 1.1.2.3), encoded by WP_078394240.1 and WP_078394241.1 and WP_078394242.1.
- H+ + Menaquinone 8 + NADH -> Menaquinol 8 + NAD+ in the cytosol. NADH dehydrogenase (menaquinone-8 & 0 protons), encoded by WP_078393577.1.
- H+ + NADPH + Ubiquinone-8 -> NADP+ + Ubiquinol-8 in the cytosol. NADPH Quinone Reductase (Ubiquinone-8), encoded by WP_078392519.1 or WP_078392655.1.
- H+ + Menaquinone 8 + NADPH -> Menaquinol 8 + NADP+ in the cytosol. NADPH Quinone Reductase (Menaquinone-8), encoded by WP_078392655.1 or WP_078393577.1.
- 5 H+ + 3 NADH + Nitrite -> 2 H2O + 3 NAD+ + Ammonium in the cytosol. Nitrite Reductase (NADH) (EC 1.7.1.4), encoded by WP_078393769.1 and WP_078393770.1.
- H+ + NADPH + Ubiquinone -> NADP+ + Ubiquinol in the cytosol. QRr, encoded by WP_078394465.1.
- H+ + NADPH + Oxidized thioredoxin -> NADP+ + Reduced thioredoxin in the cytosol. Thioredoxin reductase (NADPH) (EC 1.8.1.9), encoded by WP_078391973.1 or WP_078392115.1 or WP_078392193.1 or WP_078392684.1 or WP_078393092.1 or WP_078393338.1 or WP_078393700.1.
- 2-Demethylmenaquinone 8 + Glycerol 3-phosphate -> 2-Demethylmenaquinol 8 + Dihydroxyacetone phosphate in the cytosol. Glycerol-3-phosphate dehydrogenase (demethylmenaquinone-8) (EC 1.1.99.5), encoded by WP_078395135.1.
- 2-Demethylmenaquinol 8 [cytosol] + H+ [extracellular space] + Trimethylamine N-oxide [extracellular space] -> 2-Demethylmenaquinone 8 [cytosol] + H2O [extracellular space] + Trimethylamine [extracellular space]. Trimethylamine N-oxide reductase (demethylmenaquinol 8), no gene assigned.
- 2-Demethylmenaquinone 8 + H+ + NADPH -> 2-Demethylmenaquinol 8 + NADP+ in the cytosol. NADPH Quinone Reductase (2-Demethylmenaquinone-8), encoded by WP_078392655.1.

Genes: WP_078395135.1, WP_078394240.1, WP_078394241.1, WP_078394242.1, WP_078393577.1, WP_078392519.1, WP_078392655.1, WP_078393769.1, WP_078393770.1, WP_078394465.1, WP_078391973.1, WP_078392115.1, WP_078392193.1, WP_078392684.1, WP_078393092.1, WP_078393338.1, WP_078393700.1